CTP biosynthesis via de novo pathway in Ohtaekwangia koreensis

Class: Pyrimidine metabolism. Proteins placed by automatic annotation (unreviewed entries).

Sub-pathway: UDP from UMP (UMPK route)
Step 1 of 1: UMP kinase (EC 2.7.4.22). Genes: pyrH (SAMN05660236_3421, A0A1T5LKR2)
  UMP + ATP = UDP + ADP [RHEA:24400]

Sub-pathway: CTP from UDP
Step 2 of 2: CTP synthase (glutamine hydrolyzing) (EC 6.3.4.2). Genes: SAMN05660236_2973 (A0A1T5LCN2)
  UTP + L-glutamine + ATP + H2O = CTP + L-glutamate + ADP + phosphate + 2 H(+) [RHEA:26426]
Step 2 of 2: CTP synthase (glutamine hydrolyzing) (EC 6.3.4.2). Genes: pyrG (SAMN05660236_1559, A0A1T5JWG6)
  UTP + L-glutamine + ATP + H2O = CTP + L-glutamate + ADP + phosphate + 2 H(+) [RHEA:26426]
  L-glutamine + H2O = L-glutamate + NH4(+) [RHEA:15889]
  UTP + NH4(+) + ATP = CTP + ADP + phosphate + 2 H(+) [RHEA:16597]
